Glycolysis / Gluconeogenesis in Pelobacter carbinolicus DSM 2380
Subsystem of EMBL GEMs Pelobacter carbinolicus DSM 2380, a genome-scale metabolic model of Pelobacter carbinolicus DSM 2380. It holds 18 reactions and 28 genes.
The model file names no subsystems; reactions are grouped by the subsystem or pathway that their identifiers have in BiGG, VMH, KEGG or MetaCyc, so a group may be only a fragment of its pathway.

reaction | equation | compartment | EC | gene rule | PMID
Enolase | D-Glycerate 2-phosphate <=> H2O + Phosphoenolpyruvate | cytosol | 4.2.1.11 | WP_011340953.1 | -
Pyruvate kinase | ADP + H+ + Phosphoenolpyruvate => ATP + Pyruvate | cytosol | 2.7.1.40 | WP_011342443.1 or WP_011342770.1 | -
Phosphoenolpyruvate synthase | ATP + H2O + Pyruvate => AMP + 2 H+ + Phosphoenolpyruvate + Phosphate | cytosol | 2.7.9.2 | WP_011342200.1 or WP_011342799.1 | -
Glycine-cleavage complex | Nicotinamide adenine dinucleotide + Dihydrolipolprotein => H+ + Nicotinamide adenine dinucleotide - reduced + Lipoylprotein | cytosol | 1.8.1.4 | WP_011340026.1 or WP_011342309.1 | -
Hexokinase (D-glucose:ATP) | ATP + D-Glucose => ADP + D-Glucose 6-phosphate + H+ | cytosol | 2.7.1.2 | WP_011341236.1 | -
Glucose-6-phosphate isomerase | D-Glucose 6-phosphate <=> D-Fructose 6-phosphate | cytosol | 5.3.1.9 | WP_011342129.1 | -
Phosphofructokinase | ATP + D-Fructose 6-phosphate => ADP + D-Fructose 1,6-bisphosphate + H+ | cytosol | 2.7.1.11 | WP_011341237.1 | -
Fructose-bisphosphate aldolase | D-Fructose 1,6-bisphosphate <=> Dihydroxyacetone phosphate + Glyceraldehyde 3-phosphate | cytosol | 4.1.2.13 | WP_011342009.1 or WP_011342584.1 | -
Triose-phosphate isomerase | Dihydroxyacetone phosphate <=> Glyceraldehyde 3-phosphate | cytosol | 5.3.1.1 | WP_011341056.1 or WP_011341057.1 | -
Glyceraldehyde-3-phosphate dehydrogenase | Glyceraldehyde 3-phosphate + Nicotinamide adenine dinucleotide + Phosphate <=> 3-Phospho-D-glyceroyl phosphate + H+ + Nicotinamide adenine dinucleotide - reduced | cytosol | 1.2.1.59 | WP_011341055.1 or WP_011342010.1 or WP_011342401.1 | -
Glyceraldehyde-3-phosphate dehydrogenase (NAD(P)+) (phosphorylating) | 3-Phospho-D-glyceroyl phosphate + H+ + Nicotinamide adenine dinucleotide phosphate - reduced => Glyceraldehyde 3-phosphate + Nicotinamide adenine dinucleotide phosphate + Phosphate | cytosol | 1.2.1.59 | WP_011341055.1 | -
Phosphoglycerate kinase | 3-Phospho-D-glycerate + ATP <=> 3-Phospho-D-glyceroyl phosphate + ADP | cytosol | 2.7.2.3 | WP_011341056.1 | -
Fructose-bisphosphatase | D-Fructose 1,6-bisphosphate + H2O => D-Fructose 6-phosphate + Phosphate | cytosol | 3.1.3.11 | WP_011340746.1 or WP_011342095.1 | -
PEPCK re | GTP + Oxaloacetate => CO2 + GDP + Phosphoenolpyruvate | cytosol | 4.1.1.32 | WP_011341502.1 | -
Phosphoglycerate mutase | D-Glycerate 2-phosphate <=> 3-Phospho-D-glycerate | cytosol | 5.4.2.12 | WP_011340173.1 or WP_011340537.1 or WP_011340544.1 or WP_011341243.1 or WP_041531929.1 | -
Glycogen phosphorylase | Glycogen + Phosphate => D-Glucose 1-phosphate | cytosol | - | WP_011341465.1 | -
Glucose-1-phosphate adenylyltransferase | ATP + D-Glucose 1-phosphate + H+ => ADPglucose + Diphosphate | cytosol | 2.7.7.27 | - | -
Glycogen synthase (ADPGlc) | ADPglucose => ADP + Glycogen + H+ | cytosol | 2.4.1.21 | WP_011341255.1 or WP_011342742.1 | -

Genes: WP_011340953.1, WP_011342009.1, WP_011342584.1, WP_011340746.1, WP_011342095.1, WP_011341055.1, WP_011342010.1, WP_011342401.1, WP_011340026.1, WP_011342309.1, WP_011341465.1, WP_011341255.1, WP_011342742.1, WP_011341236.1, WP_011341502.1, WP_011341237.1, WP_011342129.1, WP_011341056.1, WP_011340173.1, WP_011340537.1, WP_011340544.1, WP_011341243.1, WP_041531929.1, WP_011342200.1, WP_011342799.1, WP_011342443.1, WP_011342770.1, WP_011341057.1